A KEGG organism pathway
Organism: Echinops telfairi (small Madagascar hedgehog) (Eukaryotes > Animals > Mammals > other Eutheria)
Genes are placed on KEGG's reference pathway by orthology. The organism may not use every step.

Genes
* ADA (101654458): adenosine deaminase [K01488; EC 3.5.4.4]
* CD40 (123522305): tumor necrosis factor receptor superfamily member 5 [K03160]
* CD40LG (101653603): CD40 ligand [K03161]
* 101646309: LOW QUALITY PROTEIN: uracil-DNA glycosylase-like [K03648; EC 3.2.2.27]
* UNG (101664151): uracil-DNA glycosylase [K03648; EC 3.2.2.27]
* IL2RG (101657280): LOW QUALITY PROTEIN: cytokine receptor common subunit gamma [K05070]
* IL7R (101647050): interleukin-7 receptor subunit alpha [K05072]
* TNFRSF13B (101645451): tumor necrosis factor receptor superfamily member 13B [K05150]
* TNFRSF13C (101657801): tumor necrosis factor receptor superfamily member 13C [K05151]
* TAP1 (101639668): antigen peptide transporter 1 [K05653; EC 7.4.2.14]
* 101651090: antigen peptide transporter 2-like [K05654; EC 7.4.2.14]
* 101651392: LOW QUALITY PROTEIN: antigen peptide transporter 2 [K05654; EC 7.4.2.14]
* LCK (101638066): tyrosine-protein kinase Lck [K05856; EC 2.7.10.2]
* CD3D (101663960): T-cell surface glycoprotein CD3 delta chain [K06450]
* CD3E (101656529): T-cell surface glycoprotein CD3 epsilon chain [K06451]
* CD4 (101661201): T-cell surface glycoprotein CD4 [K06454]
* CD8A (101643826): T-cell surface glycoprotein CD8 alpha chain [K06458]
* CD8B (101649415): T-cell surface glycoprotein CD8 beta chain [K06459]
* CD19 (101645949): B-lymphocyte antigen CD19 isoform X1 [K06465]
* PTPRC (101656138): receptor-type tyrosine-protein phosphatase C [K06478; EC 3.1.3.48]
* CD79A (101653260): B-cell antigen receptor complex-associated protein alpha chain isoform X1 [K06506]
* ICOS (101643697): inducible T-cell costimulator [K06713]
* IKBKG (101648136): NF-kappa-B essential modulator isoform X1 [K07210]
* 101641301: tyrosine-protein kinase ZAP-70 isoform X1 [K07360; EC 2.7.10.2]
* BTK (101649952): tyrosine-protein kinase BTK [K07370; EC 2.7.10.2]
* BLNK (101656769): B-cell linker protein [K07371]
* CIITA (101645950): MHC class II transactivator [K08060; EC 2.7.11.1]
* RFX5 (101664521): DNA-binding protein RFX5 [K08061]
* RFXANK (101658344): DNA-binding protein RFXANK isoform X1 [K08062]
* RFXAP (101664682): regulatory factor X-associated protein [K08063]
* AIRE (101641777): autoimmune regulator [K10603]
* RAG1 (101659128): V(D)J recombination-activating protein 1 [K10628; EC 2.3.2.27]
* DCLRE1C (101644304): DNA cross-link repair 1C protein [K10887; EC 3.1.-.-]
* RAG2 (101659442): recombination-activating protein 2 [K10988]
* AICDA (101651339): single-stranded DNA cytosine deaminase [K10989; EC 3.5.4.38]
* JAK3 (101641163): tyrosine-protein kinase JAK3 [K11218; EC 2.7.10.2]
* ORAI1 (101641227): calcium release-activated calcium channel protein 1 [K16056]

Name of this pathway: Primary immunodeficiency - Echinops telfairi (small Madagascar hedgehog)
KEGG pathway etf05340
Class: Human Diseases > Immune disease

Primary immunodeficiencies (PIs) are a heterogeneous group of disorders, which affect cellular and humoral immunity or non-specific host defense mechanisms mediated by complement proteins, and cells such as phagocytes and natural killer (NK) cells. These disorders of the immune system cause increased susceptibility to infection, autoimmune disease, and malignancy. Most of PIs are due to genetic defects that affect cell maturation or function at different levels during hematopoiesis. Disruption of the cellular immunity is observed in patients with defects in T cells or both T and B cells. These cellular immunodeficiencies comprise 20% of all PIs. Disorders of humoral immunity affect B-cell differentiation and antibody production. They account for 70% of all PIs.
